Riboflavin/FAD biosynthesis in Ewingella americana B6-1

Genome GCF_014233485.1 (Gammaproteobacteria); 8 of 12 orthologous groups present.

- ribA, GTP cyclohydrolase II (COG0807; EC 3.5.4.25): GXP68_RS08980 (WP_034791473.1, 196 aa)
- ArfB, 2-amino-5-formylamino-6-ribosylaminopyrimidin-4-one 5'-monophosphate deformylase (COG1402; EC 3.5.1.102): GXP68_RS01250 (WP_236942713.1, 241 aa)
- RibD1, Diaminohydroxyphosphoribosylaminopyrimidine deaminase (COG0117; EC 3.5.4.26): GXP68_RS04445 (WP_185690132.1, 369 aa)
- RibD2, 5-amino-6-(5-phosphoribosylamino)uracil reductase (COG1985; EC 1.1.1.193): GXP68_RS04445 (WP_185690132.1, 369 aa)
- RibB, 3,4-dihydroxy-2-butanone 4-phosphate synthase (COG0108; EC 4.1.99.12): GXP68_RS02210 (WP_034793317.1, 217 aa)
- RibE, 6,7-dimethyl-8-ribityllumazine synthase (COG0054; EC 2.5.1.78): GXP68_RS04450 (WP_034792430.1, 156 aa)
- RibC, Riboflavin synthase (COG0307; EC 2.5.1.9): GXP68_RS08500 (WP_100937245.1, 218 aa)
- RibF1, FAD synthase (COG0196; EC 2.7.7.2): GXP68_RS17710 (WP_034787054.1, 312 aa)
Not found in this genome: gch3 (COG2429), RibCA (COG1731), RifK (COG1339), RibL (COG0615)
